FAD biosynthesis in Candidatus Frankia alpina

Class: Cofactor biosynthesis. Proteins placed by automatic annotation (unreviewed entries).

Sub-pathway: FAD from FMN
Step 1 of 1: FAD synthase (EC 2.7.7.2); riboflavin kinase (EC 2.7.1.26). Genes: E7Y31_09935 (A0A4S5EQQ1)
  FMN + ATP + H(+) = FAD + diphosphate [RHEA:17237]
  riboflavin + ATP = FMN + ADP + H(+) [RHEA:14357]
